Lysine biosynthesis in Salinispira pacifica L21-RPul-D2

Genome GCF_000507245.1 (Spirochaetota); 9 of 12 orthologous groups present.

- MetL1, Aspartate kinase (COG0527; EC 2.7.2.4): L21SP2_RS00345 (WP_024266451.1, 462 aa), L21SP2_RS04305 (WP_024267275.1, 446 aa), L21SP2_RS10115 (WP_024268408.1, 503 aa)
  L-aspartate + ATP = 4-phospho-L-aspartate + ADP
- Asd, Aspartate-semialdehyde dehydrogenase (COG0136; EC 1.2.1.11): L21SP2_RS04310 (WP_024267276.1, 345 aa)
  L-aspartate 4-semialdehyde + phosphate + NADP(+) = 4-phospho-L-aspartate + NADPH + H(+)
- DapA, 4-hydroxy-tetrahydrodipicolinate synthase (COG0329; EC 4.3.3.7): L21SP2_RS05255 (WP_024267453.1, 291 aa)
  L-aspartate 4-semialdehyde + pyruvate = (2S,4S)-4-hydroxy-2,3,4,5-tetrahydrodipicolinate + H2O + H(+)
- DapB, 4-hydroxy-tetrahydrodipicolinate reductase (COG0289; EC 1.17.1.8): L21SP2_RS05260 (WP_024267454.1, 247 aa)
  (1) (S)-2,3,4,5-tetrahydrodipicolinate + NAD(+) + H2O = (2S,4S)-4-hydroxy-2,3,4,5-tetrahydrodipicolinate + NADH + H(+). (2) (S)-2,3,4,5-tetrahydrodipicolinate + NADP(+) + H2O = (2S,4S)-4-hydroxy-2,3,4,5-tetrahydrodipicolinate + NADPH + H(+)
- DapD, Tetrahydrodipicolinate N-succinyltransferase (COG2171; EC 2.3.1.117): L21SP2_RS14800 (WP_024269386.1, 206 aa)
  (S)-2,3,4,5-tetrahydrodipicolinate + succinyl-CoA + H2O = (S)-2-succinylamino-6-oxoheptanedioate + CoA
- AbgB, N-acetyldiaminopimelate deacetylase (COG1473; EC 3.5.1.47): L21SP2_RS01350 (WP_024266657.1, 399 aa)
  N-acetyl-(2S,6S)-2,6-diaminopimelate + H2O = (2S,6S)-2,6-diaminopimelate + acetate
- LysA, Diaminopimelate decarboxylase (COG0019; EC 4.1.1.20): L21SP2_RS00065 (WP_024266394.1, 418 aa), L21SP2_RS11200 (WP_024268627.1, 392 aa)
  meso-2,6-diaminopimelate + H(+) = L-lysine + CO2
- LysX, LysW-2-aminoadipate ligase (COG0189; EC 6.3.2.43): L21SP2_RS04415 (WP_024267299.1, 336 aa)
  [amino-group carrier protein]-C-terminal-L-glutamate + L-2-aminoadipate + ATP = [amino-group carrier protein]-C-terminal-N-(1,4-dicarboxybutan-1-yl)-L-glutamine + ADP + phosphate + H(+)
- Saccharopine reductase, EC 1.5.1.10 (COG1748): L21SP2_RS11195 (WP_024268626.1, 396 aa)
Not found in this genome: DapF (COG0253), ARO8 (COG1167), Lys2b (COG3320)
